Glyoxylate and dicarboxylate metabolism - Candidatus Bathyarchaeota archaeon BA2
KEGG pathway barb00630
Organism: Candidatus Bathyarchaeota archaeon BA2 (Prokaryotes > Archaea > Bathyarchaeota > unclassified Bathyarchaeota)
The steps and any description are KEGG's general ones. This genome's genes are matched to them by orthology.
Only part of this genome's gene assignments is listed here.
Class: Metabolism > Carbohydrate metabolism

[Reactions]
  Acetyl-CoA => Acetoacetyl-CoA. 2 Acetyl-CoA <=> CoA + Acetoacetyl-CoA (R00238, EC 2.3.1.9). Catalysed by acetyl-CoA C-acetyltransferase: AOA66_0391.
  Glycine => L-Serine. 5,10-Methylenetetrahydrofolate + Glycine + H2O <=> Tetrahydrofolate + L-Serine (R00945, EC 2.1.2.1). Catalysed by glycine hydroxymethyltransferase: glyA (AOA66_1268).
  Glycine => Ammonia. Glycine + Tetrahydrofolate + NAD+ <=> 5,10-Methylenetetrahydrofolate + Ammonia + CO2 + NADH + H+ (R01221, EC 1.4.1.27). Catalysed by glycine cleavage system H protein: AOA66_1334.
  L-Glutamate => L-Glutamine. ATP + L-Glutamate + Ammonia <=> ADP + Orthophosphate + L-Glutamine (R00253, EC 6.3.1.2). Catalysed by glutamine synthetase: glnA (AOA66_1611).
  Acetate => Acetyl-CoA. ATP + Acetate + CoA <=> AMP + Diphosphate + Acetyl-CoA (R00235, EC 6.2.1.1). Catalysed by acetyl-CoA synthetase: acsA_1 (AOA66_0053).
